Organism: Dictyostelium discoideum

Inferred computationally, by protein orthology, from the curated human pathway; names of forms and residue numbers follow that pathway's proteins.

Steps in order:

Step 1. Binding of SLBP to Replication-Dependent Histone Pre-mRNA
Equation: Homologues of SLBP + Capped Intronless Histone pre-mRNA:CBC complex -> Capped Intronless Histone pre-mRNA:CBP80:CBP20:SLBP
Location: nucleoplasm
Where:
  Homologues of SLBP = any of SLBP, SLBP (DDB_G0277383)
  Capped Intronless Histone pre-mRNA:CBC complex = complex of Intronless Histone pre-mRNA, Cap Binding Complex (CBC)
  Cap Binding Complex (CBC) = complex of NCBP2, NCBP1
  Capped Intronless Histone pre-mRNA:CBP80:CBP20:SLBP = complex of Homologues of SLBP, Capped Intronless Histone pre-mRNA:CBC complex
Evidence (PubMed): 9049306, 8957003, 10207079
Follows, from another pathway: Recognition and binding of the mRNA cap by the cap-binding complex
Followed by: step 2

Step 2. Recruitment of U7 snRNP:ZFP100 complex to the SLBP Bound Pre-mRNA
Equation: Capped Intronless Histone pre-mRNA:CBP80:CBP20:SLBP + U7 snRNP:ZNF473 -> Capped Intronless Histone pre-mRNA:CBP80:CBP20:SLBP:ZFP100 Complex
Location: nucleoplasm
Where:
  U7 snRNP:ZNF473 = complex of U7 snRNP-specific Sm core complex, Ghost homologue of ZNF473
  U7 snRNP-specific Sm core complex = complex of SNRPE, LSM10 (DDB_G0291015), Ghost homologue of LSM11, U7 snRNA, SNRPB, SNRPD3, SNRPF, SNRPG
  Capped Intronless Histone pre-mRNA:CBP80:CBP20:SLBP:ZFP100 Complex = complex of Capped Intronless Histone pre-mRNA:CBP80:CBP20:SLBP, U7 snRNP:ZNF473
Evidence (PubMed): 3022153
Followed by: step 3

Step 3. Cleavage of the 3'-end of Replication Dependent Histone Pre-mRNA
Equation: Capped Intronless Histone pre-mRNA:CBP80:CBP20:SLBP:ZFP100 Complex -> Mature Intronless transcript derived Histone mRNA:SLBP:CBP80:CBP20 + U7 snRNP:ZNF473
Location: nucleoplasm
Where:
  Mature Intronless transcript derived Histone mRNA:SLBP:CBP80:CBP20 = complex of Mature Intronless transcript derived Histone mRNA, NCBP2, Homologues of SLBP, NCBP1
Evidence (PubMed): 8479907

Members (10): DDB_G0277383, DDB_G0291015, ncbp1, ncbp2, slbp, snrpD3, snrpE, snrpG, snrpb, snrpf

Name of the pathway: SLBP Dependent Processing of Replication-Dependent Histone Pre-mRNAs
Reactome R-DDI-77588; GO: mRNA 3'-end processing by stem-loop binding and cleavage (GO:0006398)

Parent pathway: Processing of Capped Intronless Pre-mRNA

Evidence (PubMed): 2017161, 8479907